Target: Tnp2
Organism: Rattus norvegicus (translated from human by orthology)
Identifier: P11101
Protein name: Nuclear transition protein 2

Regulation collected from pathway and interaction resources:
1. Phosphorylation at Thr101 by Prkaca [PhosphoSite]
2. Phosphorylation at Ser109 by Prkaca [PhosphoSite]